Glycolysis / Gluconeogenesis - Mycolicibacterium boenickei
KEGG pathway mbok00010
Organism: Mycolicibacterium boenickei (Prokaryotes > Bacteria > Actinomycetota > Mycolicibacterium)
The steps and any description are KEGG's general ones. This genome's genes are matched to them by orthology.
Class: Metabolism > Carbohydrate metabolism

Glycolysis is the process of converting glucose into pyruvate and generating small amounts of ATP (energy) and NADH (reducing power). It is a central pathway that produces important precursor metabolites: six-carbon compounds of glucose-6P and fructose-6P and three-carbon compounds of glycerone-P, glyceraldehyde-3P, glycerate-3P, phosphoenolpyruvate, and pyruvate. Acetyl-CoA, another important precursor metabolite, is produced by oxidative decarboxylation of pyruvate. When the enzyme genes of this pathway are examined in completely sequenced genomes, the reaction steps of three-carbon compounds from glycerone-P to pyruvate form a conserved core module, which is found in almost all organisms and which sometimes contains operon structures in bacterial genomes. Gluconeogenesis is a synthesis pathway of glucose from noncarbohydrate precursors. It is essentially a reversal of glycolysis with minor variations of alternative paths.

Glycolysis (Embden-Meyerhof pathway), glucose => pyruvate (module M00001, complete in this genome):
1. alpha-D-Glucose => alpha-D-Glucose 6-phosphate. ATP + alpha-D-Glucose <=> ADP + alpha-D-Glucose 6-phosphate (R01786, EC 2.7.1.2). Catalysed by glucokinase: MBOE_62760. Alternatively: Polyphosphate + alpha-D-Glucose <=> Polyphosphate + alpha-D-Glucose 6-phosphate (R02189, EC 2.7.1.63). Catalysed by polyphosphate glucokinase: MBOE_48160.
2. alpha-D-Glucose 6-phosphate <=> D-Fructose 6-phosphate (R13199, EC 5.3.1.9). Catalysed by glucose-6-phosphate isomerase: pgi (MBOE_24120).
3. D-Fructose 6-phosphate => D-Fructose 1,6-bisphosphate. ATP + D-Fructose 6-phosphate <=> ADP + D-Fructose 1,6-bisphosphate (R00756, EC 2.7.1.11). Catalysed by ATP-dependent phosphofructokinase / diphosphate-dependent phosphofructokinase: pfkA (MBOE_51800).
4. D-Fructose 1,6-bisphosphate <=> Glycerone phosphate + D-Glyceraldehyde 3-phosphate (R01068, EC 4.1.2.13). Catalysed by fructose-bisphosphate aldolase, class I: MBOE_41620; fructose-bisphosphate aldolase, class II: fbaA (MBOE_18950).
5. Glycerone phosphate <=> D-Glyceraldehyde 3-phosphate. D-Glyceraldehyde 3-phosphate <=> Glycerone phosphate (R01015, EC 5.3.1.1). Catalysed by triosephosphate isomerase (TIM): tpiA (MBOE_45510).
6. D-Glyceraldehyde 3-phosphate <=> 3-Phospho-D-glyceroyl phosphate. D-Glyceraldehyde 3-phosphate + Orthophosphate + NAD+ <=> 3-Phospho-D-glyceroyl phosphate + NADH + H+ (R01061, EC 1.2.1.12). Catalysed by glyceraldehyde 3-phosphate dehydrogenase (phosphorylating): MBOE_16240, gapA (MBOE_45530).
7. 3-Phospho-D-glyceroyl phosphate <=> 3-Phospho-D-glycerate. ATP + 3-Phospho-D-glycerate <=> ADP + 3-Phospho-D-glyceroyl phosphate (R01512, EC 2.7.2.3). Catalysed by phosphoglycerate kinase: pgk (MBOE_45520).
8. 3-Phospho-D-glycerate <=> 2-Phospho-D-glycerate. 2-Phospho-D-glycerate <=> 3-Phospho-D-glycerate (R01518, EC 5.4.2.11). Catalysed by 2,3-bisphosphoglycerate-dependent phosphoglycerate mutase: gpmA (MBOE_02490).
9. 2-Phospho-D-glycerate <=> Phosphoenolpyruvate. 2-Phospho-D-glycerate <=> Phosphoenolpyruvate + H2O (R00658, EC 4.2.1.11). Catalysed by enolase 1/2/3: eno (MBOE_25560).
10. Phosphoenolpyruvate => Pyruvate. ATP + Pyruvate <=> ADP + Phosphoenolpyruvate (R00200, EC 2.7.1.40). Catalysed by pyruvate kinase: pyk (MBOE_43980).

Gluconeogenesis, oxaloacetate => fructose-6P (module M00003, complete in this genome):
1. Oxaloacetate => Phosphoenolpyruvate. GTP + Oxaloacetate <=> GDP + Phosphoenolpyruvate + CO2 (R00431, EC 4.1.1.32). Catalysed by phosphoenolpyruvate carboxykinase (GTP): pckG (MBOE_14280). Alternatively: ITP + Oxaloacetate <=> IDP + Phosphoenolpyruvate + CO2 (R00726, EC 4.1.1.32). Catalysed by phosphoenolpyruvate carboxykinase (GTP): pckG.
2. Phosphoenolpyruvate <=> 2-Phospho-D-glycerate. Reaction R00658 (eno), as in step 9 of module M00001.
3. 2-Phospho-D-glycerate <=> 3-Phospho-D-glycerate. Reaction R01518 (gpmA), as in step 8 of module M00001.
4. 3-Phospho-D-glycerate <=> 3-Phospho-D-glyceroyl phosphate. Reaction R01512 (pgk), as in step 7 of module M00001.
5. 3-Phospho-D-glyceroyl phosphate <=> D-Glyceraldehyde 3-phosphate. Reaction R01061 (MBOE_16240, gapA), as in step 6 of module M00001.
6. D-Glyceraldehyde 3-phosphate <=> Glycerone phosphate. Reaction R01015 (tpiA), as in step 5 of module M00001.
7. Glycerone phosphate + D-Glyceraldehyde 3-phosphate <=> D-Fructose 1,6-bisphosphate. Reaction R01068 (MBOE_41620, fbaA), as in step 4 of module M00001.
8. D-Fructose 1,6-bisphosphate => D-Fructose 6-phosphate. D-Fructose 1,6-bisphosphate + H2O <=> D-Fructose 6-phosphate + Orthophosphate (R00762, EC 3.1.3.11). Catalysed by fructose-1,6-bisphosphatase II: glpX (MBOE_27160); fructose-bisphosphatase: MBOE_55320.

Pyruvate oxidation, pyruvate => acetyl-CoA (module M00307, complete in this genome):
1. Pyruvate + Thiamin diphosphate => 2-(alpha-Hydroxyethyl)thiamine diphosphate. Pyruvate + Thiamin diphosphate <=> 2-(alpha-Hydroxyethyl)thiamine diphosphate + CO2 (R00014, EC 1.2.4.1). Catalysed by pyruvate dehydrogenase E1 component: aceE (MBOE_36040).
2. 2-(alpha-Hydroxyethyl)thiamine diphosphate + Enzyme N6-(lipoyl)lysine <=> [Dihydrolipoyllysine-residue acetyltransferase] S-acetyldihydrolipoyllysine + Thiamin diphosphate (R03270, EC 1.2.4.1). Catalysed by pyruvate dehydrogenase E1 component: aceE.
3. [Dihydrolipoyllysine-residue acetyltransferase] S-acetyldihydrolipoyllysine <=> Acetyl-CoA + Enzyme N6-(dihydrolipoyl)lysine. Acetyl-CoA + Enzyme N6-(dihydrolipoyl)lysine <=> CoA + [Dihydrolipoyllysine-residue acetyltransferase] S-acetyldihydrolipoyllysine (R02569, EC 2.3.1.12). Catalysed by pyruvate dehydrogenase E2 component (dihydrolipoyllysine-residue acetyltransferase): MBOE_36450.
- Alternative to steps 1-3: Pyruvate => Acetyl-CoA. Pyruvate + CoA + NAD+ <=> Acetyl-CoA + CO2 + NADH + H+ (R00209, EC 1.2.1.104). Catalysed by pyruvate dehydrogenase E1 component: aceE; dihydrolipoyl dehydrogenase: lpdA (MBOE_02810), pdhD (MBOE_18470); pyruvate dehydrogenase E2 component (dihydrolipoyllysine-residue acetyltransferase): MBOE_36450. Alternatively: 2 Reduced ferredoxin + Acetyl-CoA + CO2 + 2 H+ <=> 2 Oxidized ferredoxin + Pyruvate + CoA (R01196, EC 1.2.7.11). Catalysed by 2-oxoglutarate/2-oxoacid ferredoxin oxidoreductase subunit alpha: MBOE_33720; 2-oxoglutarate/2-oxoacid ferredoxin oxidoreductase subunit beta: orB (MBOE_33730).
4. Enzyme N6-(dihydrolipoyl)lysine <=> Enzyme N6-(lipoyl)lysine. Enzyme N6-(dihydrolipoyl)lysine + NAD+ <=> Enzyme N6-(lipoyl)lysine + NADH + H+ (R07618, EC 1.8.1.4). Catalysed by dihydrolipoyl dehydrogenase: lpdA, pdhD.

Further reactions:
- alpha-D-Glucose <=> beta-D-Glucose (R01602, EC 5.1.3.3). Catalysed by aldose 1-epimerase: MBOE_18620.
- beta-D-Glucose => beta-D-Glucose 6-phosphate. ATP + beta-D-Glucose <=> ADP + beta-D-Glucose 6-phosphate (R01600, EC 2.7.1.2). Catalysed by glucokinase: MBOE_62760.
- beta-D-Glucose => beta-D-Glucose 6-phosphate. Polyphosphate + beta-D-Glucose <=> Polyphosphate + beta-D-Glucose 6-phosphate (R02187, EC 2.7.1.63). Catalysed by polyphosphate glucokinase: MBOE_48160.
- alpha-D-Glucose 6-phosphate <=> beta-D-Glucose 6-phosphate (R02739, EC 5.3.1.9). Catalysed by glucose-6-phosphate isomerase: pgi.
- alpha-D-Glucose 6-phosphate <=> beta-D-Fructose 6-phosphate (R02740, EC 5.3.1.9). Catalysed by glucose-6-phosphate isomerase: pgi.
- D-Fructose 6-phosphate <=> D-Fructose 1,6-bisphosphate. Diphosphate + D-Fructose 6-phosphate <=> Orthophosphate + D-Fructose 1,6-bisphosphate (R00764, EC 2.7.1.90). Catalysed by ATP-dependent phosphofructokinase / diphosphate-dependent phosphofructokinase: pfkA.
- Acetate => Acetyl-CoA. ATP + Acetate + CoA <=> AMP + Diphosphate + Acetyl-CoA (R00235, EC 6.2.1.1). Catalysed by acetyl-CoA synthetase: MBOE_06270, MBOE_22930, MBOE_57970.
- Acetaldehyde <=> Acetate. Acetaldehyde + NAD+ + H2O <=> Acetate + NADH + H+ (R00710, EC 1.2.1.3). Catalysed by aldehyde dehydrogenase (NAD+): MBOE_14970, MBOE_15170, MBOE_19810, MBOE_20960, MBOE_25020, MBOE_27430, MBOE_31950, MBOE_32050, MBOE_37590, MBOE_50230, MBOE_52910, MBOE_58510, MBOE_59370.
- Acetaldehyde <=> Acetate. Acetaldehyde + NADP+ + H2O <=> Acetate + NADPH + H+ (R00711, EC 1.2.1.-). Catalysed by aldehyde dehydrogenase: MBOE_60930.
- Ethanol <=> Acetaldehyde. Ethanol + NADP+ <=> Acetaldehyde + NADPH + H+ (R00746, EC 1.1.1.2). Catalysed by alcohol dehydrogenase (NADP+): adhC2 (MBOE_52340).
- Ethanol <=> Acetaldehyde. Ethanol + NAD+ <=> Acetaldehyde + NADH + H+ (R00754, EC 1.1.1.1). Catalysed by alcohol dehydrogenase: MBOE_54640; S-(hydroxymethyl)glutathione dehydrogenase / alcohol dehydrogenase: MBOE_13820, MBOE_20890; alcohol dehydrogenase, propanol-preferring: MBOE_40750, MBOE_54640.
- D-Glucose 1-phosphate <=> alpha-D-Glucose 6-phosphate (R00959, EC 5.4.2.2). Catalysed by phosphoglucomutase: pgm (MBOE_53730).
- D-Glucose => alpha-D-Glucose 6-phosphate. Protein N(pi)-phospho-L-histidine + D-Glucose <=> Protein histidine + alpha-D-Glucose 6-phosphate (R02738, EC 2.7.1.199). Catalysed by sugar PTS system EIIA component: MBOE_53860.
- Salicin => Salicin 6-phosphate. Protein N(pi)-phospho-L-histidine + Salicin <=> Protein histidine + Salicin 6-phosphate (R04394, EC 2.7.1.-). Catalysed by sugar PTS system EIIA component: MBOE_53860.
- Arbutin => Arbutin 6-phosphate. Protein N(pi)-phospho-L-histidine + Arbutin <=> Protein histidine + Arbutin 6-phosphate (R05132, EC 2.7.1.-). Catalysed by sugar PTS system EIIA component: MBOE_53860.

Compounds on the reference map, across all species:
Pyruvate; Acetyl-CoA; D-Glucose; Acetate; Oxaloacetate; Thiamin diphosphate; Phosphoenolpyruvate; Acetaldehyde; D-Fructose 6-phosphate; D-Glucose 1-phosphate; Glycerone phosphate; D-Glyceraldehyde 3-phosphate; (S)-Lactate; 3-Phospho-D-glycerate; beta-D-Glucose; 3-Phospho-D-glyceroyl phosphate; alpha-D-Glucose; D-Fructose 1,6-bisphosphate; Ethanol; 2-Phospho-D-glycerate; alpha-D-Glucose 6-phosphate; 2,3-Bisphospho-D-glycerate; beta-D-Glucose 6-phosphate; Salicin; 2-(alpha-Hydroxyethyl)thiamine diphosphate; Arbutin; Arbutin 6-phosphate; Salicin 6-phosphate; Enzyme N6-(lipoyl)lysine; Enzyme N6-(dihydrolipoyl)lysine; [Dihydrolipoyllysine-residue acetyltransferase] S-acetyldihydrolipoyllysine

Modules complete in this genome:
- Glycolysis, core module involving three-carbon compounds (M00002)
- Gluconeogenesis, oxaloacetate => fructose-6P (M00003)
- Glycolysis (Embden-Meyerhof pathway), glucose => pyruvate (M00001)
- Pyruvate oxidation, pyruvate => acetyl-CoA (M00307)

Related pathways:
- Citrate cycle (TCA cycle); Pentose phosphate pathway; Starch and sucrose metabolism; Pyruvate metabolism; Propanoate metabolism; Carbon fixation by Calvin cycle
